Organism: Carpinus fangiana
Source: MapMan bin assignment (PLAZA 5.0)

Genes assigned to this bin (2):
- Cfa021278
- Cfa022134

MapMan bin: Protein modification > lipidation > Cys-linked prenylation > farnesyl-L-cysteine lyase (FLCY)
Identifier: 18.3.2.2
Parent bin: Protein modification > lipidation > Cys-linked prenylation
